1,2-propanediol degradation in Anaerococcus porci

Class: Polyol metabolism. Proteins placed by automatic annotation (unreviewed entries).

Member: phosphate propanoyltransferase (EC 2.3.1.222). Genes: FYJ26_04450 (A0A6N7VUE7)
  propanoyl-CoA + phosphate = propanoyl phosphate + CoA [RHEA:28046]
